Pathway: Epithelial cell signaling in Helicobacter pylori infection - Aliarcobacter lanthieri
KEGG pathway alan05120
Organism: Aliarcobacter lanthieri (Prokaryotes > Bacteria > Campylobacterota > Aliarcobacter)
Genes are placed on KEGG's reference pathway by orthology. The organism may not use every step.
Class: Human Diseases > Infectious disease: bacterial

[Genes]
ALANTH_1908: collagenase-like peptidase, U32 family [K08303; EC 3.4.-.-]
